One subsystem of EMBL GEMs Aquimarina pacifica SW150, a genome-scale metabolic model of Aquimarina pacifica SW150: 3 reactions and 1 gene.
The model file names no subsystems; reactions are grouped by the subsystem or pathway that their identifiers have in BiGG, VMH, KEGG or MetaCyc, so a group may be only a fragment of its pathway.

1. Mevalonate kinase  gtp, EC 2.7.1.36
   GTP + R Mevalonate => GDP + H+ + R 5 Phosphomevalonate  (cytosol)

2. Phosphomevalonate kinase, EC 2.7.4.2
   ATP + R 5 Phosphomevalonate => ADP + R 5 Diphosphomevalonate  (cytosol)

3. Diphosphomevalonate decarboxylase, EC 4.1.1.33
   ATP + R 5 Diphosphomevalonate => ADP + CO2 + Isopentenyl diphosphate + Phosphate  (cytosol)
   Genes: WP_025742351.1

Subsystem: Sterol Biosynthesis